EMBL GEMs Desemzia incerta DSM 20581: Transport, Outer Membrane
Organism: Desemzia incerta DSM 20581
10 reactions and 2 genes.
The model file names no subsystems; reactions are grouped by the subsystem or pathway that their identifiers have in BiGG, VMH, KEGG or MetaCyc, so a group may be only a fragment of its pathway.

1. Ketogluconate transport via diffusion  extracellular to periplasm (2DHGLCNtex)
   2-Dehydro-D-gluconate [extracellular space] <-> 2-Dehydro-D-gluconate [periplasm]

2. 2-oxobutanoate transport via diffusion (extracellular to periplasm) (2OBUTtex)
   2-Oxobutanoate [extracellular space] <-> 2-Oxobutanoate [periplasm]
   Genes: WP_092479093.1

3. 3-methylbutanoic acid transport via diffusion (extracellular to periplasm) (3MBtex)
   3-Methylbutanoic acid [extracellular space] <-> 3-Methylbutanoic acid [periplasm]
   Genes: WP_092479093.1

4. Arsenate transporter (extracellular to periplasm) (ASO4tex)
   Arsenate [extracellular space] <-> Arsenate [periplasm]
   Genes: WP_092479093.1

5. Guanine transport via diffusion (extracellular to periplasm) (GUAtex)
   Guanine [extracellular space] <-> Guanine [periplasm]
   Genes: WP_092479093.1

6. 4-hydroxyphenylacetate transport via diffusion (extracellular to periplasm) (HPAtex)
   4-Hydroxyphenylacetate [extracellular space] <-> 4-Hydroxyphenylacetate [periplasm]
   Genes: WP_092480786.1

7. Oxalate:Formate antiporter (extracellular to periplasm) (OXFOtex)
   Oxalate [extracellular space] <-> Oxalate [periplasm]
   Genes: WP_092479093.1

8. Protoheme transport irreversible out via diffusion (periplasm to extracellular) (PHEMEtiex)
   Protoheme [periplasm] -> Protoheme [extracellular space]

9. Toluene  outer membrane porin transport (TOLtex)
   Toluene [extracellular space] <-> Toluene [periplasm]
   Genes: WP_092479093.1

10. Vanillate transport via diffusion  extracellular to periplasm (VANLTtex)
   Vanillate [extracellular space] <-> Vanillate [periplasm]